A KEGG organism pathway
Organism: Tetragenococcus koreensis (Prokaryotes > Bacteria > Bacilli > Tetragenococcus)
The steps and any description are KEGG's general ones. This genome's genes are matched to them by orthology.

## Reactions
* Carbamoyl phosphate => Carbamate. ATP + Carbamate <=> ADP + Carbamoyl phosphate (R01395, EC 2.7.2.2). Catalysed by carbamate kinase: arcC (C7K43_08945).
* Ammonia => L-Glutamine. ATP + L-Glutamate + Ammonia <=> ADP + Orthophosphate + L-Glutamine (R00253, EC 6.3.1.2). Catalysed by glutamine synthetase: glnA (C7K43_07755), glnA (C7K43_06280).
* L-Glutamate <=> Ammonia. L-Glutamate + NADP+ + H2O <=> 2-Oxoglutarate + Ammonia + NADPH + H+ (R00248, EC 1.4.1.4). Catalysed by glutamate dehydrogenase (NADP+): C7K43_00760.
* CO2 => HCO3-. HCO3- + H+ <=> CO2 + H2O (R10092, EC 4.2.1.1). Catalysed by carbonic anhydrase: C7K43_03180.

This pathway is Nitrogen metabolism - Tetragenococcus koreensis.
KEGG pathway tkr00910
Class: Metabolism > Energy metabolism
